Oxidative Phosphorylation in Geobacillus icigianus G1w1
Subsystem of EMBL GEMs Geobacillus icigianus G1w1, a genome-scale metabolic model of Geobacillus icigianus G1w1. It holds 9 reactions and 12 genes.
The model file names no subsystems; reactions are grouped by the subsystem or pathway that their identifiers have in BiGG, VMH, KEGG or MetaCyc, so a group may be only a fragment of its pathway.

- Glycerol 3-phosphate + Ubiquinone-8 => Dihydroxyacetone phosphate + Ubiquinol-8 in the cytosol. Glycerol-3-phosphate dehydrogenase (ubiquinone-8), encoded by WP_033021708.1.
- Glycerol 3-phosphate + Menaquinone 8 => Dihydroxyacetone phosphate + Menaquinol 8 in the cytosol. Glycerol-3-phosphate dehydrogenase (menaquinone-8), encoded by WP_033021708.1.
- L-Lactate + Ubiquinone-8 => Pyruvate + Ubiquinol-8 in the cytosol. L-Lactate dehydrogenase (ubiquinone) (EC 1.1.2.3), encoded by WP_033021669.1 and WP_033021671.1 and WP_081897267.1.
- L-Lactate + Menaquinone 8 => Menaquinol 8 + Pyruvate in the cytosol. L-Lactate dehydrogenase (menaquinone) (EC 1.1.2.3), encoded by WP_033021669.1 and WP_033021671.1 and WP_081897267.1.
- H+ + NADPH + Ubiquinone-8 => NADP+ + Ubiquinol-8 in the cytosol. NADPH Quinone Reductase (Ubiquinone-8), encoded by WP_033022058.1.
- NAD+ + NADPH => NADH + NADP+ in the cytosol. NAD transhydrogenase (EC 1.6.1.3), encoded by WP_033020160.1.
- H+ + NADPH + Oxidized thioredoxin => NADP+ + Reduced thioredoxin in the cytosol. Thioredoxin reductase (NADPH) (EC 1.8.1.9), encoded by WP_033018068.1 or WP_033018736.1 or WP_033018803.1 or WP_033020424.1 or WP_033021515.1 or (WP_033020343.1 and WP_033020424.1).
- 2-Demethylmenaquinone 8 + Glycerol 3-phosphate => 2-Demethylmenaquinol 8 + Dihydroxyacetone phosphate in the cytosol. Glycerol-3-phosphate dehydrogenase (demethylmenaquinone-8) (EC 1.1.99.5), encoded by WP_033021708.1.
- 2-Demethylmenaquinol 8 [cytosol] + H+ [extracellular space] + Trimethylamine N-oxide [extracellular space] => 2-Demethylmenaquinone 8 [cytosol] + H2O [extracellular space] + Trimethylamine [extracellular space]. Trimethylamine N-oxide reductase (demethylmenaquinol 8), no gene assigned.